Organism: Bisbaumannia pacifica. Proteins placed by automatic annotation (unreviewed entries).

Sub-pathway: L-kynurenine from L-tryptophan
Step 1 of 2: tryptophan 2,3-dioxygenase (EC 1.13.11.11). Genes: kynA (HPA02_00590, A0A510X2Y4)
  L-tryptophan + O2 = N-formyl-L-kynurenine [RHEA:24536]

Pathway: L-tryptophan degradation via kynurenine pathway (amino-acid degradation) in Bisbaumannia pacifica.
